Pathway: Hormone signaling - Triticum urartu (red wild einkorn wheat)
KEGG pathway tua04081
Organism: Triticum urartu (red wild einkorn wheat) (Eukaryotes > Plants > Monocots > Grass family)
Derived from the reference map by orthology, which does not show that the pathway is active here.
Class: Environmental Information Processing > Signaling molecules and interaction

Genes
  AGB1 (125531239): guanine nucleotide-binding protein G(I)/G(S)/G(T) subunit beta-1 [K04536]
  125552416: heptahelical transmembrane protein ADIPOR3 isoform X1 [K07297]
  LOC125511334 (125511334): solute carrier family 40 member 1-like [K14685]
  LOC125521602 (125521602): solute carrier family 40 member 1-like [K14685]
